Organism: Thiorhodococcus drewsii AZ1. Proteins placed by automatic annotation (unreviewed entries).

Sub-pathway: 2-oxobutanoate from L-threonine
Step 1 of 1: threonine ammonia-lyase (EC 4.3.1.19). Genes: ilvA (ThidrDRAFT_0813, G2DXT6)
  L-threonine = 2-oxobutanoate + NH4(+) [RHEA:22108]

Sub-pathway: L-isoleucine from 2-oxobutanoate
Step 1 of 4: acetolactate synthase (EC 2.2.1.6). Genes: ThidrDRAFT_0816 (G2DXT9), ThidrDRAFT_3318 (G2E4V5), ThidrDRAFT_3319 (G2E4V6)
  2 pyruvate + H(+) = (2S)-2-acetolactate + CO2 [RHEA:25249]
Step 2 of 4: ketol-acid reductoisomerase (NADP(+)) (EC 1.1.1.86); ketol-acid reductoisomerase [NAD(P)(+)] (EC 1.1.1.383). Genes: ilvC (ThidrDRAFT_3320, G2E4V7)
  (2R)-2,3-dihydroxy-3-methylbutanoate + NADP(+) = (2S)-2-acetolactate + NADPH + H(+) [RHEA:22068]
  (2R,3R)-2,3-dihydroxy-3-methylpentanoate + NADP(+) = (S)-2-ethyl-2-hydroxy-3-oxobutanoate + NADPH + H(+) [RHEA:13493]
Step 3 of 4: dihydroxy-acid dehydratase (EC 4.2.1.9). Genes: ilvD (ThidrDRAFT_3409, G2E546)
  (2R,3R)-2,3-dihydroxy-3-methylpentanoate = (S)-3-methyl-2-oxopentanoate + H2O [RHEA:27694]
  (2R)-2,3-dihydroxy-3-methylbutanoate = 3-methyl-2-oxobutanoate + H2O [RHEA:24809]
Step 4 of 4: branched-chain-amino-acid transaminase (EC 2.6.1.42). Genes: ilvE (ThidrDRAFT_0074, G2DW13)
  L-leucine + 2-oxoglutarate = 4-methyl-2-oxopentanoate + L-glutamate [RHEA:18321]
  L-isoleucine + 2-oxoglutarate = (S)-3-methyl-2-oxopentanoate + L-glutamate [RHEA:24801]
  L-valine + 2-oxoglutarate = 3-methyl-2-oxobutanoate + L-glutamate [RHEA:24813]
Step 4 of 4: branched-chain-amino-acid transaminase (EC 2.6.1.42). Genes: ilvE (ThidrDRAFT_4337, G2E7S4)
  L-valine + 2-oxoglutarate = 3-methyl-2-oxobutanoate + L-glutamate [RHEA:24813]
  L-isoleucine + 2-oxoglutarate = (S)-3-methyl-2-oxopentanoate + L-glutamate [RHEA:24801]
  L-leucine + 2-oxoglutarate = 4-methyl-2-oxopentanoate + L-glutamate [RHEA:18321]

Pathway: L-isoleucine biosynthesis (amino-acid biosynthesis) in Thiorhodococcus drewsii AZ1.
